Organism: Olea europaea
Source: MapMan bin assignment (PLAZA 5.0)

Genes assigned to this bin (1):
- Oeu027415.2

MapMan bin: Coenzyme metabolism > phylloquinone biosynthesis > multifunctional phylloquinone biosynthesis protein (PHYLLO)
Identifier: 7.14.3
Parent bin: Coenzyme metabolism > phylloquinone biosynthesis
